Organism: Cellulomonas xylanilytica. Proteins placed by automatic annotation (unreviewed entries).

Sub-pathway: (4-hydroxyphenyl)pyruvate from prephenate (NAD(+) route)
Step 1 of 1: prephenate dehydrogenase (EC 1.3.1.12). Genes: CXY01_14600 (A0A510V6L8)
  prephenate + NAD(+) = 3-(4-hydroxyphenyl)pyruvate + CO2 + NADH [RHEA:13869]

Pathway: L-tyrosine biosynthesis (amino-acid biosynthesis) in Cellulomonas xylanilytica.
